# Zpz_sc02095.1.g00070.1.sm.mk targets (part 1 of 2)

Organism: Zoysia pacifica
Source: PlantRegMap

Genes with the motif in their promoter (1175):
Zpz_sc00800.1.g00020.1.sm.mkhc, Zpz_sc04766.1.g00030.1.am.mkhc, Zpz_sc00900.1.g00280.1.am.mkhc, Zpz_sc02012.1.g00050.1.sm.mk, Zpz_sc01088.1.g00210.1.sm.mkhc, Zpz_sc03200.1.g00040.1.sm.mk, Zpz_sc00129.1.g00120.1.sm.mk, Zpz_sc00166.1.g00300.1.am.mk, Zpz_sc02629.1.g00080.1.sm.mkhc, Zpz_sc03716.1.g00040.1.sm.mk, Zpz_sc00514.1.g00290.1.am.mk, Zpz_sc04732.1.g00040.1.am.mk, Zpz_sc02547.1.g00070.1.am.mk, Zpz_sc01298.1.g00080.1.am.mk, Zpz_sc00611.1.g00130.1.sm.mk, Zpz_sc00175.1.g00410.1.sm.mk, Zpz_sc02127.1.g00110.1.sm.mkhc, Zpz_sc00339.1.g00280.1.sm.mkhc, Zpz_sc00536.1.g00270.1.am.mk, Zpz_sc00209.1.g00230.1.am.mkhc, Zpz_sc04084.1.g00010.1.am.mk, Zpz_sc00377.1.g00180.1.sm.mkhc, Zpz_sc00254.1.g00310.1.sm.mk, Zpz_sc00164.1.g00020.1.am.mk, Zpz_sc01470.1.g00110.1.sm.mk,
Zpz_sc03288.1.g00020.1.am.mk, Zpz_sc06253.1.g00010.1.am.mk, Zpz_sc09597.1.g00010.1.am.mk, Zpz_sc01344.1.g00080.1.am.mk, Zpz_sc03216.1.g00060.1.am.mk, Zpz_sc01857.1.g00020.1.am.mk, Zpz_sc00630.1.g00040.1.am.mk, Zpz_sc00066.1.g00170.1.am.mkhc, Zpz_sc00314.1.g00400.1.es.mkhc, Zpz_sc07016.1.g00010.1.am.mk, Zpz_sc00393.1.g00160.1.sm.mk, Zpz_sc00254.1.g00300.1.am.mkhc, Zpz_sc00699.1.g00160.1.am.mk, Zpz_sc00254.1.g00220.1.am.mk, Zpz_sc00011.1.g00690.1.sm.mkhc, Zpz_sc00461.1.g00130.1.sm.mkhc, Zpz_sc04043.1.g00020.1.sm.mk, Zpz_sc00764.1.g00220.1.sm.mkhc, Zpz_sc02102.1.g00150.1.sm.mkhc, Zpz_sc00565.1.g00400.1.am.mk, Zpz_sc00013.1.g00670.1.sm.mkhc, Zpz_sc00280.1.g00010.1.am.mk, Zpz_sc01284.1.g00100.1.am.mk, Zpz_sc01185.1.g00090.1.sm.mk, Zpz_sc03711.1.g00080.1.am.mk,
Zpz_sc00885.1.g00110.1.sm.mk, Zpz_sc00654.1.g00180.1.sm.mk, Zpz_sc00289.1.g00220.1.am.mk, Zpz_sc09881.1.g00010.1.am.mk, Zpz_sc04321.1.g00010.1.sm.mkhc, Zpz_sc03264.1.g00030.1.sm.mk, Zpz_sc01938.1.g00100.1.sm.mkhc, Zpz_sc01709.1.g00060.1.sm.mkhc, Zpz_sc02278.1.g00070.1.am.mk, Zpz_sc00216.1.g00080.1.am.mk, Zpz_sc00115.1.g00130.1.sm.mkhc, Zpz_sc00151.1.g00370.1.am.mk, Zpz_sc02109.1.g00080.1.sm.mkhc, Zpz_sc00132.1.g00030.1.am.mk, Zpz_sc00931.1.g00100.1.sm.mkhc, Zpz_sc00878.1.g00240.1.am.mk, Zpz_sc00708.1.g00080.1.sm.mkhc, Zpz_sc02524.1.g00130.1.sm.mkhc, Zpz_sc00578.1.g00120.1.am.mk, Zpz_sc01298.1.g00090.1.am.mk, Zpz_sc01128.1.g00130.1.sm.mk, Zpz_sc00034.1.g00610.1.am.mk, Zpz_sc01517.1.g00040.1.sm.mk, Zpz_sc00140.1.g00320.1.sm.mkhc, Zpz_sc03839.1.g00040.1.sm.mkhc,
Zpz_sc04526.1.g00030.1.am.mk, Zpz_sc00312.1.g00200.1.am.mk, Zpz_sc03275.1.g00010.1.am.mk, Zpz_sc00001.1.g02210.1.am.mk, Zpz_sc00011.1.g00390.1.am.mk, Zpz_sc00858.1.g00230.1.am.mk, Zpz_sc02678.1.g00070.1.am.mk, Zpz_sc00493.1.g00110.1.sm.mk, Zpz_sc03946.1.g00030.1.am.mk, Zpz_sc04078.1.g00010.1.am.mkhc, Zpz_sc01192.1.g00030.1.sm.mkhc, Zpz_sc00292.1.g00060.1.sm.mkhc, Zpz_sc05456.1.g00010.1.am.mk, Zpz_sc00917.1.g00110.1.sm.mk, Zpz_sc00058.1.g00150.1.am.mk, Zpz_sc01682.1.g00010.1.sm.mkhc, Zpz_sc05112.1.g00040.1.am.mk, Zpz_sc06631.1.g00010.1.am.mk, Zpz_sc00737.1.g00050.1.am.mk, Zpz_sc00328.1.g00060.1.sm.mk, Zpz_sc01618.1.g00160.1.sm.mk, Zpz_sc03745.1.g00020.1.sm.mkhc, Zpz_sc00548.1.g00210.1.am.mk, Zpz_sc01249.1.g00070.1.am.mk, Zpz_sc00421.1.g00260.1.sm.mk,
Zpz_sc00537.1.g00080.1.am.mk, Zpz_sc01661.1.g00020.1.am.mk, Zpz_sc00565.1.g00250.1.sm.mkhc, Zpz_sc00011.1.g00840.1.es.mkhc, Zpz_sc00651.1.g00120.1.sm.mk, Zpz_sc00737.1.g00010.1.sm.mkhc, Zpz_sc00520.1.g00070.1.am.mk, Zpz_sc00084.1.g00480.1.sm.mkhc, Zpz_sc01519.1.g00010.1.sm.mk, Zpz_sc01888.1.g00110.1.am.mk, Zpz_sc00912.1.g00140.1.sm.mkhc, Zpz_sc01298.1.g00060.1.am.mk, Zpz_sc00150.1.g00250.1.am.mk, Zpz_sc00021.1.g00380.1.am.mk, Zpz_sc02052.1.g00060.1.am.mk, Zpz_sc00127.1.g00350.1.sm.mkhc, Zpz_sc00892.1.g00180.1.am.mk, Zpz_sc00255.1.g00220.1.am.mk, Zpz_sc00239.1.g00310.1.sm.mk, Zpz_sc01776.1.g00130.1.am.mk, Zpz_sc01898.1.g00040.1.am.mk, Zpz_sc00293.1.g00050.1.sm.mk, Zpz_sc00055.1.g00260.1.sm.mkhc, Zpz_sc00833.1.g00100.1.am.mk, Zpz_sc00209.1.g00220.1.am.mkhc,
Zpz_sc00563.1.g00100.1.sm.mkhc, Zpz_sc03837.1.g00030.1.sm.mk, Zpz_sc01789.1.g00010.1.sm.mkhc, Zpz_sc00569.1.g00230.1.sm.mkhc, Zpz_sc02954.1.g00060.1.am.mk, Zpz_sc00411.1.g00330.1.am.mk, Zpz_sc00192.1.g00270.1.am.mkhc, Zpz_sc01552.1.g00120.1.sm.mk, Zpz_sc00334.1.g00020.1.sm.mk, Zpz_sc00564.1.g00110.1.sm.mk, Zpz_sc00089.1.g00050.1.am.mk, Zpz_sc02229.1.g00060.1.sm.mk, Zpz_sc00893.1.g00140.1.am.mk, Zpz_sc01215.1.g00110.1.sm.mk, Zpz_sc01133.1.g00090.1.sm.mk, Zpz_sc03209.1.g00050.1.sm.mkhc, Zpz_sc03272.1.g00030.1.am.mk, Zpz_sc00534.1.g00040.1.am.mk, Zpz_sc00015.1.g00680.1.am.mkhc, Zpz_sc00119.1.g00020.1.sm.mkhc, Zpz_sc01421.1.g00040.1.sm.mk, Zpz_sc01709.1.g00070.1.sm.mkhc, Zpz_sc00725.1.g00240.1.am.mk, Zpz_sc02829.1.g00070.1.am.mkhc, Zpz_sc00014.1.g00330.1.sm.mkhc,
Zpz_sc00517.1.g00160.1.sm.mkhc, Zpz_sc01259.1.g00110.1.sm.mkhc, Zpz_sc04127.1.g00070.1.am.mk, Zpz_sc01859.1.g00070.1.sm.mk, Zpz_sc01672.1.g00010.1.sm.mkhc, Zpz_sc02138.1.g00010.1.am.mk, Zpz_sc04992.1.g00010.1.am.mk, Zpz_sc00993.1.g00060.1.sm.mkhc, Zpz_sc03075.1.g00110.1.sm.mkhc, Zpz_sc02104.1.g00050.1.sm.mkhc, Zpz_sc03467.1.g00020.1.sm.mkhc, Zpz_sc01015.1.g00120.1.sm.mk, Zpz_sc00289.1.g00210.1.am.mk, Zpz_sc00034.1.g00340.1.am.mk, Zpz_sc01422.1.g00150.1.am.mk, Zpz_sc02580.1.g00090.1.am.mk, Zpz_sc01978.1.g00040.1.sm.mkhc, Zpz_sc00869.1.g00150.1.am.mkhc, Zpz_sc01127.1.g00010.1.sm.mkhc, Zpz_sc00003.1.g00290.1.am.mk, Zpz_sc01064.1.g00090.1.sm.mk, Zpz_sc00116.1.g00190.1.sm.mk, Zpz_sc00279.1.g00070.1.am.mk, Zpz_sc02735.1.g00080.1.es.mkhc, Zpz_sc01294.1.g00060.1.am.mk,
Zpz_sc00271.1.g00160.1.sm.mkhc, Zpz_sc01438.1.g00030.1.am.mk, Zpz_sc00460.1.g00040.1.am.mk, Zpz_sc00511.1.g00180.1.sm.mk, Zpz_sc02499.1.g00060.1.am.mk, Zpz_sc01086.1.g00210.1.am.mkhc, Zpz_sc09631.1.g00010.1.am.mk, Zpz_sc00033.1.g00640.1.am.mk, Zpz_sc01841.1.g00030.1.sm.mkhc, Zpz_sc00457.1.g00020.1.sm.mk, Zpz_sc00027.1.g01190.1.am.mk, Zpz_sc00107.1.g00620.1.sm.mk, Zpz_sc00347.1.g00040.1.am.mk, Zpz_sc04081.1.g00020.1.sm.mk, Zpz_sc01957.1.g00090.1.am.mk, Zpz_sc00843.1.g00120.1.am.mk, Zpz_sc00322.1.g00200.1.am.mk, Zpz_sc00113.1.g00450.1.am.mk, Zpz_sc06042.1.g00010.1.sm.mk, Zpz_sc03979.1.g00020.1.am.mk, Zpz_sc12009.1.g00010.1.am.mk, Zpz_sc00001.1.g02020.1.am.mkhc, Zpz_sc01676.1.g00060.1.sm.mkhc, Zpz_sc00341.1.g00350.1.am.mk, Zpz_sc01215.1.g00120.1.am.mk,
Zpz_sc01321.1.g00040.1.am.mk, Zpz_sc00261.1.g00070.1.am.mk, Zpz_sc01108.1.g00110.1.am.mk, Zpz_sc03741.1.g00010.1.sm.mk, Zpz_sc01518.1.g00040.1.sm.mkhc, Zpz_sc01394.1.g00010.1.am.mk, Zpz_sc10304.1.g00010.1.am.mk, Zpz_sc02552.1.g00010.1.am.mk, Zpz_sc00775.1.g00080.1.am.mk, Zpz_sc00164.1.g00480.1.am.mk, Zpz_sc01712.1.g00030.1.sm.mk, Zpz_sc03871.1.g00030.1.am.mk, Zpz_sc00475.1.g00140.1.am.mk, Zpz_sc00120.1.g00550.1.am.mkhc, Zpz_sc00121.1.g00130.1.am.mkhc, Zpz_sc02983.1.g00020.1.sm.mk, Zpz_sc00872.1.g00080.1.am.mk, Zpz_sc00149.1.g00690.1.sm.mk, Zpz_sc02095.1.g00100.1.sm.mkhc, Zpz_sc00099.1.g00030.1.am.mk, Zpz_sc05907.1.g00010.1.am.mk, Zpz_sc00397.1.g00060.1.sm.mk, Zpz_sc02319.1.g00140.1.sm.mkhc, Zpz_sc00077.1.g00780.1.am.mk, Zpz_sc01650.1.g00150.1.am.mk,
Zpz_sc02592.1.g00070.1.am.mk, Zpz_sc00008.1.g00540.1.sm.mkhc, Zpz_sc01066.1.g00180.1.am.mk, Zpz_sc02392.1.g00010.1.sm.mk, Zpz_sc00302.1.g00320.1.sm.mkhc, Zpz_sc00680.1.g00060.1.sm.mk, Zpz_sc01837.1.g00090.1.sm.mk, Zpz_sc02054.1.g00070.1.am.mk, Zpz_sc00058.1.g00160.1.am.mk, Zpz_sc00562.1.g00160.1.am.mk, Zpz_sc03360.1.g00080.1.am.mk, Zpz_sc00740.1.g00200.1.sm.mk, Zpz_sc00491.1.g00050.1.sm.mkhc, Zpz_sc04735.1.g00010.1.am.mkhc, Zpz_sc00029.1.g00040.1.am.mk, Zpz_sc02459.1.g00020.1.am.mk, Zpz_sc00351.1.g00360.1.sm.mk, Zpz_sc00712.1.g00250.1.am.mk, Zpz_sc00922.1.g00050.1.am.mk, Zpz_sc00510.1.g00130.1.am.mk, Zpz_sc01217.1.g00070.1.am.mk, Zpz_sc02448.1.g00100.1.sm.mk, Zpz_sc01540.1.g00050.1.am.mk, Zpz_sc00053.1.g00420.1.sm.mkhc, Zpz_sc02006.1.g00130.1.am.mk,
Zpz_sc00876.1.g00040.1.sm.mkhc, Zpz_sc02138.1.g00020.1.am.mk, Zpz_sc00014.1.g00700.1.sm.mkhc, Zpz_sc00425.1.g00050.1.am.mk, Zpz_sc00002.1.g00210.1.sm.mk, Zpz_sc00854.1.g00080.1.am.mkhc, Zpz_sc01892.1.g00040.1.am.mk, Zpz_sc01690.1.g00020.1.sm.mk, Zpz_sc02282.1.g00080.1.am.mk, Zpz_sc00023.1.g00100.1.am.mkhc, Zpz_sc03912.1.g00010.1.am.mk, Zpz_sc03229.1.g00020.1.am.mk, Zpz_sc03376.1.g00060.1.sm.mkhc, Zpz_sc00001.1.g00240.1.am.mkhc, Zpz_sc02392.1.g00020.1.sm.mk, Zpz_sc01425.1.g00140.1.sm.mk, Zpz_sc02876.1.g00030.1.am.mk, Zpz_sc00013.1.g00220.1.sm.mk, Zpz_sc00272.1.g00040.1.am.mk, Zpz_sc01086.1.g00220.1.am.mk, Zpz_sc03456.1.g00040.1.am.mk, Zpz_sc00843.1.g00160.1.am.mk, Zpz_sc00516.1.g00020.1.am.mk, Zpz_sc03203.1.g00100.1.am.mk, Zpz_sc01058.1.g00070.1.am.mk,
Zpz_sc00274.1.g00430.1.sm.mkhc, Zpz_sc00288.1.g00100.1.am.mk, Zpz_sc00036.1.g00660.1.sm.mk, Zpz_sc01134.1.g00050.1.am.mk, Zpz_sc00921.1.g00070.1.sm.mkhc, Zpz_sc01847.1.g00070.1.am.mk, Zpz_sc05021.1.g00010.1.sm.mk, Zpz_sc04299.1.g00040.1.sm.mkhc, Zpz_sc01138.1.g00110.1.am.mk, Zpz_sc00654.1.g00190.1.am.mk, Zpz_sc00141.1.g00340.1.sm.mk, Zpz_sc00957.1.g00260.1.am.mk, Zpz_sc00991.1.g00080.1.am.mk, Zpz_sc00032.1.g00360.1.am.mk, Zpz_sc00029.1.g00390.1.sm.mk, Zpz_sc02210.1.g00070.1.sm.mkhc, Zpz_sc00064.1.g00380.1.am.mk, Zpz_sc00033.1.g00450.1.am.mk, Zpz_sc00005.1.g00280.1.am.mk, Zpz_sc01986.1.g00130.1.am.mkhc, Zpz_sc00057.1.g00270.1.sm.mk, Zpz_sc08691.1.g00010.1.am.mk, Zpz_sc00160.1.g00230.1.am.mkhc, Zpz_sc05917.1.g00030.1.am.mkhc, Zpz_sc03590.1.g00060.1.sm.mkhc,
Zpz_sc00764.1.g00210.1.sm.mkhc, Zpz_sc01020.1.g00100.1.sm.mkhc, Zpz_sc00312.1.g00260.1.sm.mk, Zpz_sc02648.1.g00100.1.am.mk, Zpz_sc02461.1.g00060.1.sm.mkhc, Zpz_sc01202.1.g00200.1.sm.mk, Zpz_sc03223.1.g00040.1.am.mk, Zpz_sc01043.1.g00050.1.sm.mkhc, Zpz_sc00879.1.g00160.1.am.mk, Zpz_sc03451.1.g00050.1.am.mk, Zpz_sc03333.1.g00030.1.am.mk, Zpz_sc00180.1.g00010.1.am.mk, Zpz_sc01974.1.g00010.1.am.mk, Zpz_sc00047.1.g00180.1.am.mkhc, Zpz_sc02130.1.g00050.1.sm.mk, Zpz_sc01241.1.g00040.1.am.mkhc, Zpz_sc00013.1.g00570.1.am.mk, Zpz_sc01325.1.g00190.1.am.mk, Zpz_sc04702.1.g00010.1.am.mk, Zpz_sc03039.1.g00040.1.am.mk, Zpz_sc01260.1.g00060.1.sm.mkhc, Zpz_sc00593.1.g00020.1.sm.mk, Zpz_sc03003.1.g00040.1.sm.mkhc, Zpz_sc00144.1.g00090.1.am.mk, Zpz_sc00005.1.g00180.1.am.mk,
Zpz_sc01289.1.g00080.1.am.mk, Zpz_sc00386.1.g00110.1.sm.mk, Zpz_sc00081.1.g00020.1.sm.mkhc, Zpz_sc00716.1.g00160.1.sm.mkhc, Zpz_sc00950.1.g00140.1.sm.mk, Zpz_sc01657.1.g00080.1.am.mk, Zpz_sc00476.1.g00330.1.sm.mkhc, Zpz_sc00857.1.g00100.1.sm.mkhc, Zpz_sc04343.1.g00030.1.am.mk, Zpz_sc00139.1.g00200.1.am.mk, Zpz_sc02680.1.g00110.1.am.mk, Zpz_sc04986.1.g00030.1.am.mkhc, Zpz_sc00027.1.g00320.1.am.mkhc, Zpz_sc03391.1.g00050.1.sm.mk, Zpz_sc02276.1.g00020.1.sm.mk, Zpz_sc04285.1.g00020.1.am.mkhc, Zpz_sc01069.1.g00120.1.sm.mk, Zpz_sc00951.1.g00160.1.sm.mk, Zpz_sc00031.1.g00050.1.sm.mk, Zpz_sc00375.1.g00410.1.sm.mkhc, Zpz_sc00035.1.g00620.1.sm.mk, Zpz_sc03105.1.g00040.1.am.mk, Zpz_sc00465.1.g00270.1.sm.mk, Zpz_sc00793.1.g00200.1.sm.mk, Zpz_sc00469.1.g00090.1.am.mk,
Zpz_sc00580.1.g00140.1.sm.mk, Zpz_sc00423.1.g00300.1.sm.mk, Zpz_sc01161.1.g00190.1.am.mk, Zpz_sc00180.1.g00430.1.am.mkhc, Zpz_sc01439.1.g00040.1.sm.mkhc, Zpz_sc00268.1.g00390.1.sm.mk, Zpz_sc01922.1.g00040.1.sm.mkhc, Zpz_sc03887.1.g00040.1.sm.mkhc, Zpz_sc00075.1.g00120.1.am.mk, Zpz_sc01334.1.g00090.1.sm.mkhc, Zpz_sc01421.1.g00130.1.am.mk, Zpz_sc02417.1.g00050.1.sm.mk, Zpz_sc00078.1.g00150.1.sm.mkhc, Zpz_sc01726.1.g00030.1.am.mk, Zpz_sc00603.1.g00020.1.sm.mk, Zpz_sc01066.1.g00210.1.sm.mkhc, Zpz_sc06781.1.g00010.1.am.mk, Zpz_sc00243.1.g00020.1.sm.mkhc, Zpz_sc00901.1.g00150.1.am.mk, Zpz_sc00382.1.g00420.1.sm.mkhc, Zpz_sc00031.1.g00710.1.am.mk, Zpz_sc00103.1.g00200.1.sm.mk, Zpz_sc00109.1.g00410.1.am.mk, Zpz_sc00145.1.g00100.1.am.mk, Zpz_sc05617.1.g00010.1.am.mk,
Zpz_sc03984.1.g00010.1.am.mkhc, Zpz_sc00206.1.g00300.1.sm.mk, Zpz_sc00227.1.g00300.1.am.mk, Zpz_sc02859.1.g00030.1.am.mk, Zpz_sc00108.1.g00340.1.am.mk, Zpz_sc01975.1.g00040.1.sm.mk, Zpz_sc03121.1.g00010.1.am.mk, Zpz_sc00011.1.g00290.1.sm.mkhc, Zpz_sc03736.1.g00030.1.am.mk, Zpz_sc00719.1.g00070.1.am.mk, Zpz_sc00276.1.g00190.1.am.mk, Zpz_sc00058.1.g00830.1.sm.mkhc, Zpz_sc00498.1.g00100.1.sm.mkhc, Zpz_sc01112.1.g00030.1.am.mk, Zpz_sc00300.1.g00050.1.sm.mk, Zpz_sc02469.1.g00030.1.sm.mk, Zpz_sc00451.1.g00140.1.am.mk, Zpz_sc00033.1.g00650.1.sm.mkhc, Zpz_sc02569.1.g00010.1.am.mk, Zpz_sc00361.1.g00050.1.am.mk, Zpz_sc02930.1.g00030.1.sm.mk, Zpz_sc04918.1.g00010.1.am.mk, Zpz_sc03111.1.g00080.1.sm.mk, Zpz_sc01812.1.g00090.1.am.mk, Zpz_sc01198.1.g00160.1.am.mk,
Zpz_sc01680.1.g00160.1.am.mk, Zpz_sc00289.1.g00250.1.am.mk, Zpz_sc00351.1.g00110.1.sm.mk, Zpz_sc01482.1.g00150.1.am.mk, Zpz_sc04426.1.g00030.1.am.mkhc, Zpz_sc04240.1.g00020.1.sm.mk, Zpz_sc00017.1.g00740.1.am.mk, Zpz_sc01072.1.g00010.1.am.mk, Zpz_sc00695.1.g00180.1.am.mk, Zpz_sc01774.1.g00050.1.am.mk, Zpz_sc00782.1.g00300.1.sm.mkhc, Zpz_sc01589.1.g00030.1.am.mk, Zpz_sc00732.1.g00060.1.am.mk, Zpz_sc00373.1.g00080.1.sm.mkhc, Zpz_sc01167.1.g00140.1.am.mk, Zpz_sc00940.1.g00070.1.am.mk, Zpz_sc00141.1.g00110.1.sm.mk, Zpz_sc00634.1.g00020.1.am.mk, Zpz_sc06359.1.g00020.1.am.mk, Zpz_sc03910.1.g00060.1.sm.mkhc, Zpz_sc01373.1.g00140.1.sm.mk, Zpz_sc00160.1.g00030.1.am.mk, Zpz_sc00010.1.g00430.1.am.mkhc, Zpz_sc03203.1.g00110.1.am.mk, Zpz_sc01524.1.g00050.1.am.mk,
Zpz_sc00165.1.g00460.1.sm.mk, Zpz_sc02826.1.g00050.1.am.mk, Zpz_sc00145.1.g00110.1.am.mk, Zpz_sc05232.1.g00010.1.am.mk, Zpz_sc00927.1.g00040.1.am.mk, Zpz_sc00087.1.g00190.1.sm.mk, Zpz_sc00124.1.g00560.1.sm.mkhc, Zpz_sc01225.1.g00120.1.am.mk, Zpz_sc00685.1.g00050.1.am.mk, Zpz_sc03391.1.g00060.1.sm.mkhc, Zpz_sc01949.1.g00010.1.sm.mk, Zpz_sc01414.1.g00050.1.sm.mkhc, Zpz_sc00518.1.g00320.1.sm.mkhc, Zpz_sc03505.1.g00080.1.am.mk, Zpz_sc00334.1.g00160.1.sm.mk, Zpz_sc03999.1.g00040.1.es.mkhc, Zpz_sc00140.1.g00310.1.sm.mk, Zpz_sc00373.1.g00090.1.am.mk, Zpz_sc00119.1.g00080.1.am.mkhc, Zpz_sc00361.1.g00060.1.sm.mk, Zpz_sc01904.1.g00010.1.sm.mk, Zpz_sc00186.1.g00270.1.am.mk, Zpz_sc03163.1.g00030.1.am.mk, Zpz_sc00318.1.g00080.1.sm.mkhc, Zpz_sc00673.1.g00090.1.sm.mkhc,
Zpz_sc00235.1.g00390.1.am.mk, Zpz_sc01912.1.g00040.1.sm.mk, Zpz_sc04000.1.g00040.1.sm.mkhc, Zpz_sc00841.1.g00100.1.sm.mkhc, Zpz_sc01552.1.g00160.1.sm.mkhc, Zpz_sc03910.1.g00010.1.am.mk, Zpz_sc00147.1.g00180.1.am.mk, Zpz_sc03806.1.g00030.1.am.mk, Zpz_sc00006.1.g00110.1.am.mk, Zpz_sc00128.1.g00040.1.am.mk, Zpz_sc02388.1.g00070.1.sm.mkhc, Zpz_sc02351.1.g00080.1.am.mk, Zpz_sc01394.1.g00140.1.sm.mk, Zpz_sc02028.1.g00060.1.am.mkhc, Zpz_sc00423.1.g00310.1.sm.mk, Zpz_sc01795.1.g00170.1.am.mk, Zpz_sc00854.1.g00070.1.sm.mkhc, Zpz_sc00115.1.g00140.1.sm.mk, Zpz_sc01129.1.g00150.1.am.mk, Zpz_sc00002.1.g00080.1.am.mk, Zpz_sc00994.1.g00120.1.sm.mk, Zpz_sc02730.1.g00090.1.am.mk, Zpz_sc01067.1.g00130.1.sm.mkhc, Zpz_sc01522.1.g00030.1.am.mk, Zpz_sc00904.1.g00110.1.am.mk,
Zpz_sc01238.1.g00100.1.am.mk, Zpz_sc01538.1.g00020.1.am.mk, Zpz_sc01324.1.g00170.1.sm.mkhc, Zpz_sc00039.1.g00840.1.sm.mk, Zpz_sc00632.1.g00200.1.am.mk, Zpz_sc00015.1.g00900.1.am.mk, Zpz_sc00738.1.g00180.1.am.mk, Zpz_sc00861.1.g00070.1.sm.mkhc, Zpz_sc02202.1.g00010.1.am.mk, Zpz_sc00342.1.g00150.1.am.mk, Zpz_sc01648.1.g00020.1.am.mk, Zpz_sc00438.1.g00040.1.am.mkhc, Zpz_sc00356.1.g00390.1.am.mk, Zpz_sc01032.1.g00190.1.am.mk, Zpz_sc00281.1.g00480.1.sm.mkhc, Zpz_sc00608.1.g00190.1.am.mk, Zpz_sc07534.1.g00020.1.sm.mk, Zpz_sc04521.1.g00030.1.am.mk, Zpz_sc05150.1.g00030.1.am.mk, Zpz_sc00411.1.g00270.1.sm.mkhc, Zpz_sc01198.1.g00170.1.sm.mkhc, Zpz_sc01254.1.g00080.1.es.mkhc, Zpz_sc01784.1.g00120.1.sm.mkhc, Zpz_sc00113.1.g00270.1.am.mk, Zpz_sc00526.1.g00260.1.am.mk,
Zpz_sc01515.1.g00110.1.sm.mk, Zpz_sc03909.1.g00030.1.sm.mk, Zpz_sc03722.1.g00020.1.am.mk, Zpz_sc01435.1.g00060.1.sm.mk, Zpz_sc02693.1.g00070.1.sm.mkhc, Zpz_sc03468.1.g00020.1.am.mk, Zpz_sc00016.1.g00870.1.sm.mkhc, Zpz_sc00031.1.g01040.1.sm.mkhc, Zpz_sc01754.1.g00030.1.sm.mkhc, Zpz_sc00671.1.g00290.1.sm.mk, Zpz_sc00484.1.g00230.1.am.mk, Zpz_sc00673.1.g00160.1.sm.mkhc, Zpz_sc01936.1.g00110.1.sm.mk, Zpz_sc01289.1.g00090.1.am.mk, Zpz_sc01048.1.g00110.1.am.mk, Zpz_sc01017.1.g00190.1.am.mkhc, Zpz_sc00011.1.g00670.1.sm.mk, Zpz_sc00952.1.g00110.1.am.mk, Zpz_sc01145.1.g00160.1.sm.mk, Zpz_sc02473.1.g00070.1.am.mkhc, Zpz_sc00360.1.g00010.1.am.mk, Zpz_sc00302.1.g00450.1.am.mk, Zpz_sc02954.1.g00080.1.am.mk, Zpz_sc00680.1.g00050.1.am.mk, Zpz_sc00151.1.g00180.1.am.mk,
Zpz_sc03740.1.g00020.1.am.mk, Zpz_sc00608.1.g00140.1.am.mk, Zpz_sc01779.1.g00010.1.am.mk, Zpz_sc01221.1.g00200.1.sm.mk, Zpz_sc01902.1.g00020.1.sm.mkhc, Zpz_sc03509.1.g00030.1.am.mk, Zpz_sc00209.1.g00460.1.am.mk, Zpz_sc00046.1.g00620.1.sm.mk, Zpz_sc03948.1.g00030.1.am.mk, Zpz_sc00269.1.g00330.1.am.mk, Zpz_sc01443.1.g00130.1.sm.mk, Zpz_sc02183.1.g00010.1.sm.mkhc, Zpz_sc01003.1.g00110.1.sm.mkhc, Zpz_sc02530.1.g00040.1.sm.mk, Zpz_sc05234.1.g00030.1.am.mk, Zpz_sc01971.1.g00050.1.am.mk, Zpz_sc05118.1.g00010.1.am.mk, Zpz_sc00294.1.g00320.1.sm.mk, Zpz_sc01066.1.g00200.1.sm.mkhc, Zpz_sc00002.1.g00360.1.sm.mkhc, Zpz_sc00558.1.g00030.1.sm.mk, Zpz_sc01397.1.g00060.1.sm.mkhc, Zpz_sc00004.1.g00940.1.am.mk, Zpz_sc00586.1.g00330.1.sm.mkhc, Zpz_sc03032.1.g00060.1.am.mk,
Zpz_sc00879.1.g00130.1.sm.mk, Zpz_sc02998.1.g00070.1.am.mk, Zpz_sc02100.1.g00070.1.sm.mkhc, Zpz_sc00911.1.g00020.1.sm.mkhc, Zpz_sc03816.1.g00030.1.am.mk, Zpz_sc00111.1.g00150.1.am.mk, Zpz_sc00070.1.g00200.1.sm.mk, Zpz_sc02132.1.g00110.1.sm.mk, Zpz_sc00995.1.g00010.1.am.mk, Zpz_sc05410.1.g00010.1.am.mk, Zpz_sc04162.1.g00010.1.am.mk, Zpz_sc00659.1.g00290.1.am.mk, Zpz_sc03028.1.g00100.1.sm.mk, Zpz_sc02155.1.g00020.1.sm.mkhc, Zpz_sc01172.1.g00230.1.am.mk, Zpz_sc02252.1.g00010.1.am.mk, Zpz_sc00231.1.g00190.1.sm.mkhc, Zpz_sc00192.1.g00480.1.sm.mkhc, Zpz_sc00070.1.g00150.1.am.mk, Zpz_sc00106.1.g00080.1.sm.mkhc, Zpz_sc04189.1.g00050.1.sm.mkhc, Zpz_sc00192.1.g00180.1.am.mk, Zpz_sc00032.1.g00270.1.sm.mk, Zpz_sc01740.1.g00070.1.sm.mkhc, Zpz_sc00537.1.g00070.1.am.mk,
Zpz_sc06457.1.g00010.1.am.mk, Zpz_sc00530.1.g00090.1.sm.mkhc, Zpz_sc02906.1.g00030.1.am.mk, Zpz_sc00430.1.g00030.1.sm.mk, Zpz_sc00281.1.g00470.1.am.mk, Zpz_sc02562.1.g00030.1.sm.mkhc, Zpz_sc00584.1.g00380.1.sm.mk, Zpz_sc01072.1.g00180.1.sm.mk, Zpz_sc00363.1.g00320.1.am.mk, Zpz_sc04289.1.g00010.1.am.mk, Zpz_sc00689.1.g00060.1.sm.mk, Zpz_sc03887.1.g00020.1.am.mk, Zpz_sc02079.1.g00010.1.am.mk, Zpz_sc00668.1.g00080.1.sm.mkhc, Zpz_sc04357.1.g00040.1.am.mk, Zpz_sc00444.1.g00190.1.am.mk, Zpz_sc07183.1.g00010.1.sm.mk, Zpz_sc03490.1.g00030.1.am.mk, Zpz_sc00031.1.g01160.1.sm.mkhc, Zpz_sc02402.1.g00010.1.am.mk, Zpz_sc01367.1.g00110.1.sm.mk, Zpz_sc02124.1.g00040.1.am.mkhc, Zpz_sc00434.1.g00270.1.am.mk, Zpz_sc00239.1.g00190.1.sm.mkhc, Zpz_sc00373.1.g00180.1.sm.mkhc
